Path2Models BMID000000141755: Aminoacyl-tRNA biosynthesis
Organism: Vanderwaltozyma polyspora (strain ATCC 22028 / DSM 70294)
24 reactions and 39 genes.
The model assigns no subsystems; reactions are grouped by the KEGG pathway of their KEGG reaction, so a group may be only a fragment of its pathway. Arrows are two-way because the pipeline did not curate directions.

1. 10-Formyltetrahydrofolate:L-methionyl-tRNA N-formyltransferase, EC 2.1.2.9
   (6S)-5,6,7,8-tetrahydrofolate + N-formylmethionyl-tRNA(fMet) <=> 10-formyltetrahydrofolate(2-) + Met-tRNA(Met)  (intracellular)
   Genes: FMT1 [Kpol_1032p57]

2. L-Methionine:tRNAMet ligase (AMP-forming), EC 6.1.1.10
   H(+) + diphosphate(3-) + AMP + Met-tRNA(Met) <=> ATP + L-methionine zwitterion + tRNA(Met)  (intracellular)
   Genes: MES1 [Kpol_1067p13] or MSM1 [Kpol_538p29]

3. L-Cysteine:tRNA(Cys) ligase (AMP-forming), EC 6.1.1.16
   H(+) + ATP + L-cysteine zwitterion + tRNA(Cys) <=> diphosphate(3-) + AMP + L-cysteinyl-tRNA(Cys)  (intracellular)
   Genes: CRS1 [Kpol_2000p30]

4. L-glutamate:tRNA(Glu) ligase (AMP-forming), EC 6.1.1.17, 6.1.1.24
   ATP + L-glutamate + tRNA(Glu) <=> diphosphate(3-) + AMP + L-glutamyl-tRNA(Glu)  (intracellular)
   Genes: MSE1 [Kpol_1044p12] or GUS1 [Kpol_507p8]

5. Glu-tRNA(Gln):L-glutamine amido-ligase(ADP-forming), EC 6.3.5.7
   H2O + ATP + L-glutamine zwitterion + L-glutamyl-tRNA(Glu) <=> 2 H(+) + ADP + L-glutamate + Gln-tRNA(Gln) + phosphate  (intracellular)
   Genes: PET112 [Kpol_1045p34] or HER2 [Kpol_1067p17]

6. L-Glutamine:tRNA(Gln) ligase (AMP-forming), EC 6.1.1.18
   H(+) + diphosphate(3-) + AMP + Gln-tRNA(Gln) <=> ATP + L-glutamine zwitterion + tRNA(Gln)  (intracellular)
   Genes: GLN4 [Kpol_1037p38]

7. Asp-tRNA(Asn):L-glutamine amido-ligase (ADP-forming), EC 6.3.5.6
   H2O + ATP + L-glutamine zwitterion + L-aspartyl-tRNA(Asn) <=> 2 H(+) + ADP + L-glutamate + Asn-tRNA(Asn) + phosphate  (intracellular)
   Genes: PET112 [Kpol_1045p34] or HER2 [Kpol_1067p17]

8. L-Asparagine:tRNA(Asn) ligase (AMP-forming), EC 6.1.1.22
   H(+) + diphosphate(3-) + AMP + Asn-tRNA(Asn) <=> L-asparagine zwitterion + ATP + tRNA(Asn)  (intracellular)
   Genes: DED81 [Kpol_1018p126] or SLM5 [Kpol_1056p26]

9. L-Isoleucine:tRNA(Ile) ligase (AMP-forming), EC 6.1.1.5
   H(+) + diphosphate(3-) + AMP + L-isoleucyl-tRNA(Ile) <=> L-isoleucine zwitterion + ATP + tRNA(Ile)  (intracellular)
   Genes: ILS1 [Kpol_1018p98] or ISM1 [Kpol_1031p75]

10. L-Histidine:tRNA(His) ligase (AMP-forming), EC 6.1.1.21
   H(+) + diphosphate(3-) + AMP + L-histidyl-tRNA(His) <=> L-histidine zwitterion + ATP + tRNA(His)  (intracellular)
   Genes: HTS1 [Kpol_520p14]

11. L-Phenylalanine:tRNA(Ala) ligase (AMP-forming), EC 6.1.1.20
   H(+) + diphosphate(3-) + AMP + L-phenylalanyl-tRNA(Phe) <=> ATP + tRNA(Phe) + L-phenylalanine  (intracellular)
   Genes: FRS2 [Kpol_1011p16] or FRS1 [Kpol_1035p42] or MSF1 [Kpol_264p7]

12. L-Arginine:tRNA(Arg) ligase (AMP-forming), EC 6.1.1.19
   2 H(+) + diphosphate(3-) + AMP + Arg-tRNA(Arg) <=> ATP + L-argininium(1+) + tRNA(Arg)  (intracellular)
   Genes: Kpol_1059p40

13. glycine:tRNA(Gly) ligase (AMP-forming), EC 6.1.1.14
   H(+) + diphosphate(3-) + AMP + glycyl-tRNA(Gly) <=> glycine + ATP + tRNA(Gly)  (intracellular)
   Genes: Kpol_1039p49 or Kpol_538p16

14. L-Aspartate:tRNA(Asp) ligase (AMP-forming), EC 6.1.1.12, 6.1.1.23
   ATP + L-aspartate(1-) + tRNA(Asp) <=> diphosphate(3-) + AMP + L-aspartyl-tRNA(Asn)  (intracellular)
   Genes: DPS1 [Kpol_1026p33] or MSD1 [Kpol_1048p39]

15. L-Serine:tRNA(Ser) ligase (AMP-forming), EC 6.1.1.11
   H(+) + diphosphate(3-) + AMP + L-seryl-tRNA(Ser) <=> ATP + L-serine + tRNA(Ser)  (intracellular)
   Genes: DIA4 [Kpol_1023p59] or SES1 [Kpol_1037p60]

16. L-serine:tRNASec ligase (AMP-forming), EC 6.1.1.11
   H(+) + ATP + L-serine + tRNA(Sec) <=> diphosphate(3-) + AMP + L-seryl-tRNA(Sec)  (intracellular)
   Genes: DIA4 [Kpol_1023p59] or SES1 [Kpol_1037p60]

17. L-Valine:tRNAVal ligase (AMP-forming), EC 6.1.1.9
   H(+) + diphosphate(3-) + AMP + L-valyl-tRNA(Val) <=> L-valine zwitterion + ATP + tRNA(Val)  (intracellular)
   Genes: VAS1 [Kpol_1018p134]

18. L-Alanine:tRNA(Ala) ligase (AMP-forming), EC 6.1.1.7
   H(+) + diphosphate(3-) + AMP + Ala-tRNA(Ala) <=> ATP + L-alanine zwitterion + tRNA(Ala)  (intracellular)
   Genes: ALA1 [Kpol_1040p7] or Kpol_1071p9

19. L-Lysine:tRNALys ligase (AMP-forming), EC 6.1.1.6
   H(+) + ATP + L-lysinium(1+) + MNXM95609 <=> diphosphate(3-) + AMP + L-lysyl-tRNA(Lys)  (intracellular)
   Genes: MSK1 [Kpol_1003p1] or KRS1 [Kpol_1052p21]

20. L-Leucine:tRNA(Leu) ligase (AMP-forming), EC 6.1.1.4
   H(+) + diphosphate(3-) + AMP + Leu-tRNA(Leu) <=> L-leucine zwitterion + ATP + tRNA(Leu)  (intracellular)
   Genes: NAM2 [Kpol_1055p89] or CDC60 [Kpol_1072p11]

21. L-Threonine:tRNA(Thr) ligase (AMP-forming), EC 6.1.1.3
   H(+) + diphosphate(3-) + AMP + L-threonyl-tRNA(Thr) <=> L-threonine zwitterion + ATP + tRNA(Thr)  (intracellular)
   Genes: MST1 [Kpol_1052p30] or THS1 [Kpol_411p2]

22. L-Tryptophan -tRNA(Trp) ligase (AMP-forming), EC 6.1.1.2
   H(+) + diphosphate(3-) + AMP + L-tryptophyl-tRNA(Trp) <=> ATP + tRNA(Trp) + L-tryptophan zwitterion  (intracellular)
   Genes: WRS1 [Kpol_495p25] or MSW1 [Kpol_526p39]

23. L-Tyrosine:tRNA(Tyr) ligase (AMP-forming), EC 6.1.1.1
   H(+) + diphosphate(3-) + AMP + L-tyrosyl-tRNA(Tyr) <=> ATP + L-tyrosine zwitterion + tRNA(Tyr)  (intracellular)
   Genes: Kpol_1074p1 or TYS1 [Kpol_478p10]

24. L-proline:tRNA(Pro) ligase (AMP-forming), EC 6.1.1.15
   H(+) + diphosphate(3-) + AMP + L-prolyl-tRNA(Pro) <=> L-proline + ATP + tRNA(Pro)  (intracellular)
   Genes: Kpol_1008p26 or AIM10 [Kpol_1030p43]

Genes: FMT1, MSE1, GUS1, ILS1, ISM1, DED81, SLM5, HTS1, FRS2, FRS1, MSF1, Kpol_1059p40, GLN4, CRS1, Kpol_1039p49, Kpol_538p16, DPS1, MSD1, DIA4, SES1, MES1, MSM1, VAS1, ALA1, Kpol_1071p9, MSK1, KRS1, NAM2, CDC60, MST1, THS1, WRS1, MSW1, Kpol_1074p1, TYS1, Kpol_1008p26, AIM10, PET112, HER2